# Carnosinuria, Carnosinemia (SMP0120778, PW122039)

Organism: Rattus norvegicus
Category: Metabolite Pathway / Disease

## Description
Carnosinemia, also known as carnosinemia, is a rare inborn error of metabolism (IEM) and recessive autosomal disorder caused by a defective CNDP1 gene which encodes for carnosinase. Carnosinase is a dipeptidase enzyme that catalyzes the breakdown of Carnosine into alanine and histidine. This disorder is characterized by secretion of large amounts of carnosine and anserine in the urine but low levels of methylhistidine. Patients also have unusually high concentrations of homocarnosine in the cerebrospinal fluid. Other symptoms include progressive neurologic disorders characterized by severe mental defect and myoclonic seizures. There is no known cure for Carnosinemia therefore treatment involves management of symptoms. There have been about 30 cases of Carnosinemia reported worldwide.

## Reactions
1. L-Aspartic acid => Carbon dioxide + β-Alanine; catalysed by Glutamate decarboxylase 1 (Hdc); EC 4.1.1.15; in Cytoplasm
2. Transport: β-Alanine [Extracellular Space] => β-Alanine [Cytoplasm]
3. β-Alanine + Oxoglutaric acid => Malonic semialdehyde + L-Glutamic acid; catalysed by 4-aminobutyrate aminotransferase, mitochondrial (Abat); in Mitochondrial Matrix
4. Coenzyme A + Malonic semialdehyde + NAD => Acetyl-CoA + Carbon dioxide + NADH; catalysed by Methylmalonate-semialdehyde dehydrogenase [acylating], mitochondrial (Aldh6a1); in Mitochondrial Matrix
5. Oxygen + Water + 1,3-Diaminopropane => 3-Aminopropionaldehyde + Hydrogen peroxide + Ammonia; catalysed by Membrane primary amine oxidase (Aoc3); EC 1.4.3.21; in Cell Membrane
6. Water + 3-Aminopropionaldehyde + NAD => β-Alanine + NADH + Hydrogen Ion; catalysed by Aldehyde dehydrogenase, mitochondrial (Aldh2); EC 1.2.1.3; in Mitochondrial Matrix
7. Dihydrouracil + NADP <=> Uracil + NADPH; catalysed by Dihydropyrimidine dehydrogenase [NADP(+)] (Dpyd); EC 1.3.1.2; in Cytoplasm
8. Water + Dihydrouracil <=> Ureidopropionic acid; catalysed by Dihydropyrimidinase (Dpys); EC 3.5.2.2; in Cytoplasm
9. Ureidopropionic acid + Water <=> Carbon dioxide + β-Alanine + Ammonia; catalysed by Beta-ureidopropionase (Upb1); EC 3.5.1.6; in Cytoplasm
10. Water + Carnosine => L-Histidine + β-Alanine; catalysed by Beta-Ala-His dipeptidase (Cndp1); EC 3.4.13.20; in Extracellular Space
11. Anserine + Water => 3-Methylhistidine + β-Alanine; catalysed by Beta-Ala-His dipeptidase (Cndp1); EC 3.4.13.20; in Extracellular Space

## Linked pathways
Pyrimidine Metabolism (SMP0000046) via Uracil; Aspartate Metabolism (SMP0000067) via L-Aspartic acid; Intestinal Microflora via Pantothenic acid, β-Alanine; Propanoate Metabolism (SMP0000016) via Malonic semialdehyde; Pantothenate and CoA Biosynthesis (SMP0000027) via Pantothenic acid

## Proteins
Beta-Ala-His dipeptidase (Cndp1, Q66HG3); Dihydropyrimidinase (Dpys, Q642F0); Beta-ureidopropionase (Upb1, Q03248); Methylmalonate-semialdehyde dehydrogenase [acylating], mitochondrial (Aldh6a1, Q02253); Dihydropyrimidine dehydrogenase [NADP(+)] (Dpyd, O89000); Membrane primary amine oxidase (Aoc3, Q5R1T5); Aldehyde dehydrogenase, mitochondrial (Aldh2, Q91ZD7); 4-aminobutyrate aminotransferase, mitochondrial (Abat, P50554); Histidine decarboxylase (Hdc, P16453)

## Metabolites
1,3-Diaminopropane; 3-Aminopropionaldehyde; 3-Methylhistidine; Acetyl-CoA; Ammonia; Anserine; Carbon dioxide; Carnosine; Coenzyme A; Dihydrouracil; Hydrogen Ion; Hydrogen peroxide; L-Aspartic acid; L-Glutamic acid; L-Histidine; Malonic semialdehyde; NAD; NADH; NADP; NADPH; Oxoglutaric acid; Oxygen; Pantothenic acid; Uracil; Ureidopropionic acid; Water; β-Alanine

## References
PMID 6058610, PMID 15489334, PMID 12473676, PMID 16641100, PMID 2170798, PMID 2299361, PMID 1924335, PMID 8449931, PMID 1536562, PMID 8679696, PMID 9819714, PMID 8133261, PMID 10447691, PMID 10989446, PMID 1527093, PMID 2768248, PMID 1898092, PMID 2540003